Biotin biosynthesis in Colletotrichum musicola

Class: Cofactor biosynthesis. Proteins placed by automatic annotation (unreviewed entries).

Other members. Genes: CMUS01_09022 (A0A8H6KA76), CMUS01_07721 (A0A8H6KF65)
